One subsystem of EMBL GEMs Bacillus aurantiacus DSM 18675, a genome-scale metabolic model of Bacillus aurantiacus DSM 18675: 7 reactions and 9 genes.
The model file names no subsystems; reactions are grouped by the subsystem or pathway that their identifiers have in BiGG, VMH, KEGG or MetaCyc, so a group may be only a fragment of its pathway.

1. Alanine racemase, EC 5.1.1.1
   L-Alanine <=> D-Alanine  (cytosol)
   Genes: WP_026690974.1 or WP_035186021.1

2. L-alanine transaminase, EC 2.6.1.2
   2-Oxoglutarate + L-Alanine <=> L-Glutamate + Pyruvate  (cytosol)
   Genes: WP_026690821.1

3. Aspartate transaminase, EC 2.6.1.1
   2-Oxoglutarate + L-Aspartate <=> L-Glutamate + Oxaloacetate  (cytosol)
   Genes: WP_026689522.1

4. L-asparaginase, EC 3.5.1.38
   L-Asparagine + H2O => L-Aspartate + Ammonium  (cytosol)
   Genes: WP_026689458.1

5. Asparagine synthase (glutamine-hydrolysing), EC 6.3.5.4
   L-Aspartate + ATP + L-Glutamine + H2O => AMP + L-Asparagine + L-Glutamate + H+ + Diphosphate  (cytosol)
   Genes: WP_026688311.1 or WP_026689376.1

6. L-aspartate oxidase, EC 1.4.3.2
   L-Aspartate + H2O + O2 => Hydrogen peroxide + Ammonium + Oxaloacetate  (cytosol)
   Genes: WP_051314653.1

7. L-aspartase, EC 4.3.1.1
   L-Aspartate => Fumarate + Ammonium  (cytosol)
   Genes: WP_026690508.1

Subsystem: Alanine and Aspartate Metabolism